Organism: Musa acuminata
Source: MapMan bin assignment (PLAZA 5.0)

TWS-precursor polypeptide (1):
Ma04_g03490

Polypeptide (3):
Ma10_g20690, Ma06_g10530, Ma01_g05500

Receptor (4):
Ma08_g19670, Ma01_g05590, Ma08_g03450, Ma09_g11040

MapMan bin: Phytohormone action > signalling peptides > NCRP (non-cysteine-rich-peptide) category > CIF-peptide activity
Identifier: 11.10.1.4
Parent bin: Phytohormone action > signalling peptides > NCRP (non-cysteine-rich-peptide) category
Child terms with annotated genes: Phytohormone action > signalling peptides > NCRP (non-cysteine-rich-peptide) category > CIF-peptide activity > TWS-precursor polypeptide (TWS1) (1); Phytohormone action > signalling peptides > NCRP (non-cysteine-rich-peptide) category > CIF-peptide activity > CIF-precursor polypeptide (3); Phytohormone action > signalling peptides > NCRP (non-cysteine-rich-peptide) category > CIF-peptide activity > CIF/TWS1-peptide receptor (GSO) (4)
